Predicted complex KLHL23-ZFP36L1
Organism: Homo sapiens
Complex Portal accession: CPX-14729

Components:
- ZFP36L1 (mRNA decay activator protein ZFP36L1, UniProt Q07352)
- KLHL23 (Kelch-like protein 23, UniProt Q8NBE8)

hu.MAP: huMAP3_07027.1
Evidence: machine learning method evidence used in automatic assertion (ECO:0008004)